# Photosynthesis > photophosphorylation > photosystem II > assembly > assembly factor (RBD1)

Organism: Lactuca sativa
Source: MapMan bin assignment (PLAZA 5.0)

Genes assigned to this bin (1):
- Lsat_1_v5_gn_2_67840

Identifier: 1.1.1.3.15
Parent bin: Photosynthesis > photophosphorylation > photosystem II > assembly
